5q35 copy number variation
Organism: Gallus gallus. WikiPathways WP5380.
This pathway was inferred from Homo sapiens pathway WP5380.gpml (WP5380_r140549) with a 82.0% conversion rate.
Classified as: disease of mental health; disease pathway; Sotos syndrome

A deletion in the chromosomal region 5q35 can cause the rare genetic disorder Sotos syndrome. Sotos syndrome is characterised by psychiatric disorders (autism, intellectual disability, developmental delay) and excessive growth. Also, duplication of 5q35 has been recorded.

Interactions (the order is not curated; it follows the arrows of the diagram):
1. NTN1 stimulates UNC5A
2. UNC5A binds NSMCE3 (PMID 12598531)
3. NSMCE3 leads to [Netrin signaling pathway] (By similarity)
4. hsa-miR-654-5p inhibits GPRIN1 (By similarity; PMID 34805531)
5. GPRIN1 stimulates [Canonical NF-kB pathway] (By similarity; PMID 34805531)
6. RN7SL684P leads to Function unknown
7. HIGD2A binds COX5B:MT-CO1:COX5A:COX6A1:COX7A1:COX8A:COX4I1:COX7C:COX3:COX6B1:COX6C:COII:COX7B:HIGD2A complex (PMID 22342701)
8. CLTB binds HIP1R (PMID 15533940)
9. CLTB binds HIP1 (PMID 15533940)
10. FAF2 stimulates IGF1R (PMID 26692333)
11. FAF2 leads to [Protein ubiquitination] (PMID 18711132, 24215460)
12. IGF1R stimulates [IGF-1 signaling] (PMID 26692333)
13. RNF44 binds HIC2 (PMID 36650953)
14. HIC2 inhibits PTPRN2 (PMID 36650953)
15. SNCB inhibits SNCA (PMID 11683992)
16. SIMC1 inhibits CAPN3 (PMID 23707407)
17. KIAA1191 binds NELFB (PMID 21153684)
18. KIAA1191 leads to May be involved in the regulation of neuronal survival, differentiation and axonal outgrowth
19. ARL10 leads to Function unknown
20. NOP16 binds EED (PMID 37397991)
21. NOP16 binds KDM6B (PMID 37397991)
22. NOP16 leads to acts as a H3K27 mimic increases selectively H3K27me3 when knocked out
23. CDHR2 binds ANKS4B:USH1C:CDHR5:MYO7B:CDHR2 complex (PMID 24725409)
24. CDHR2 binds CDHR5 (requires Ca²⁺; PMID 24725409)
25. CDHR2 leads to May play a role in cell-cell adhesion and contact inhibition (PMID 12117771)
26. CDHR5 leads to Controls the packing of microvilli at the apical membrane of epithelial cells
27. EIF4E1B binds 7-methylguanosine-containing mRNA cap (xenopus; PMID 25463438)
28. 7-methylguanosine-containing mRNA cap leads to Facilitates ribosome binding
29. TSPAN17 stimulates ADAM10 (PMID 28600292)
30. UIMC1 binds BRE:BRCA1-A complex:FAM175A:BRCC3:BABAM1:UIMC1 complex (PMID 17525340)
31. ZNF346 binds dsRNA (PMID 24521053)
32. ZNF346 binds may bind to miRNA hairpins (PMID 28431233)
33. ZNF346 binds (dsDNA, ssRNA) (PMID 24521053)
34. D-glucose is converted to D-glucose 6-phosphate (catalysed by HK3; PMID 8717435)
35. D-fructose is converted to D-fructose-6-phosphate (catalysed by HK3; PMID 8717435)
36. PNPLA2 needs ABHD4 (inhibited by FAF2; PMID 23297223)
37. PNPLA2 stimulates Lipid droplet degradation (PMID 23297223)
38. (6-Hydroxydopamine, Staurosporine) stimulates [Apoptosis] (inhibited by SNCB; PMID 12867415)
39. BRCA1:BARD1 complex binds (H2AX, H2A) (stimulated by BRE:BRCA1-A complex:FAM175A:BRCC3:BABAM1:UIMC1 complex)
40. PTH stimulates SLC34A1
41. FGF1 binds FGFR4 (PMID 10736564)
42. FGFR4 stimulates CYP7A1 (PMID 17623664)
43. CYP7A1 stimulates [Primary bile acid biosynthesis] (PMID 17623664)
44. CYP7A1 stimulates [Secondary bile acid biosynthesis] (PMID 17623664)
45. FGF19 binds FGFR4 (PMID 17623664)
46. PRR7 binds FBXW7:PRR7 complex (PMID 27458189)
47. PRR7 binds SRC (PMID 21460222)
48. PRR7 binds GRIN1:GRIN2B:PRR7 complex (PMID 27458189)
49. SRC stimulates [Apoptosis] (PMID 21460222)
50. FAM193B leads to Function unknown
51. DOK3 stimulates (ABL1, INPP5D) (PMID 34820053)
52. (ABL1, INPP5D) inhibits (MAPK9, MAPK10, MAPK8) (PMID 34820053)
53. PDLIM7 binds TPM2 (PMID 10359609)
54. TMED9 stimulates ARFGAP2 (PMID 19296914)
55. TMED9 binds (TMED10, TMED2)
56. TMED9 binds PTPN2 [endoplasmic reticulum]
57. DDX41 binds RNA (PMID 25920683)
58. DBN1 binds CXCR4 (PMID 20215400)
59. DBN1 binds F-Actin (PMID 20215400)
60. PFN3 binds (Phosphatidylinositol 4,5-bisphosphate, Phosphatidylinositol 3-phosphate, Polyproline, Phosphatidylinositol 4-phosphate) (PMID 19419568)
61. PFN3 binds Actin (PMID 19419568)
62. F12 is converted to [Coagulation cascade] (PMID 2888762)
63. GRK6 inhibits DRD2 (PMID 12718862)
64. RGS14 inhibits (GNAI3, GNAI1) (PMID 17635935)
65. RGS14 stimulates (GNAI2, GNAI3) (PMID 17635935)
66. RGS14 leads to [MAP kinase signaling pathway] (PMID 17635935)
67. MXD3 binds MAX (By similarity; PMID 8521822)
68. LMAN2 binds High-mannose N-glycan group (By similarity)
69. LMAN2 binds N-acetyl-D-galactosamine (By similarity)
70. LMAN2 binds O-glycans (By similarity)
71. LMAN2 leads to involved in ER secretory pathway (By similarity)
72. RAB24 leads to Involved in autophagy-related processes
73. PRELID1 stimulates cardiolipins [mitochondria] (PMID 23931759)
74. PRELID1 binds TRIAP1:PRELID1 complex (PMID 23931759)
75. JUN is converted to JUN (catalysed by FBXW7:PRR7 complex; PMID 27458189)
76. H3F3C is converted to H3F3C (catalysed by NSD1; PMID 21196496)
77. MYC binds MAX (inhibited by MXD3; PMID 8521822)
78. O3-(β-D-xylosyl)-L-serine residue is converted to O3-(4-β-D-galactosyl-β-D-xylosyl)-L-serine residue (catalysed by B4GALT7; Rhea 15297; PMID 24052259)
79. UDP-α-D-galactose is converted to UDP (catalysed by B4GALT7; Rhea 15297; PMID 24052259)
80. PLCG1 is converted to PLCG1 (catalysed by FGFR4; PMID 7518429)
81. PLCG1 stimulates Inositol 1,4,5-trisphosphate
82. PLCG1 stimulates Diacylglycerol
83. FRS2 is converted to FRS2 (catalysed by FGFR4)
84. FRS2 stimulates GAB1
85. FRS2 stimulates PIK3R1
86. FRS2 stimulates SOS1
87. FRS2 leads to [PI3K-AKT1 signaling pathway]
88. FRS2 stimulates GRB2
89. FRS2 is converted to [MAP kinase signaling pathway]
90. G protein-coupled receptors is converted to G protein-coupled receptors (catalysed by GRK6)
91. G protein-coupled receptors leads to Desensitization and internalization
92. JUN is converted to JUN (inhibited by FBXW7:PRR7 complex; PMID 27458189)
93. JUN leads to degradation
94. phosphatidic acids [vesicle] -- phosphatidic acids [mitochondria]
95. (Phosphate, Na⁺) is converted to (Phosphate, Na⁺) (catalysed by SLC34A1; PMID 26047794, 8327470, 12324554, 20335586)
96. (Phosphate, Na⁺) is converted to (Phosphate, Na⁺)
97. vesicle is converted to vesicle (catalysed by TRIAP1:PRELID1 complex)
98. vesicle is converted to vesicle

Also drawn, without a connecting line: MIR4281; MIR1271; phosphatidic acids [vesicle]

Genes and proteins (105): PDLIM7, PTPRN2, DOK3, COX5B, PRELID1, MT-CO1, HIGD2A, NSD1, F12, PRR7, NSMCE3, SRC, BRE, HIC2, UNC5A, FAF2, MAX, LMAN2, SNCA, FRS2, COX5A, ANKS4B, GRIN1, HIP1, SLC34A1, ZNF346, MYC, SNCB, TPM2, RAB24, PTH, COX6A1, TSPAN17, KIAA1191, FGF1, BRCA1, JUN, PLCG1, B4GALT7, PTPN2, GNAI3, TMED10, NELFB, ABHD4, COX8A, FGFR4, DRD2, GNAI2, COX4I1, H3F3C, FAM175A, MAPK9, DBN1, FAM193B, GPRIN1, IGF1R, MAPK10, BRCC3, DDX41, GRB2, USH1C, CDHR5, TMED2, GRIN2B, ARL10, NOP16, PFN3, COX7C, SOS1, PIK3R1, COX3, FBXW7, H2AX, HK3, SIMC1, GAB1, ABL1, NTN1, BARD1, ARFGAP2, FGF19, UIMC1, GRK6, RNF44, EIF4E1B, RGS14, CXCR4, MYO7B, TRIAP1, PNPLA2, MAPK8, MXD3, GNAI1, HIP1R, COX6C, CYP7A1, COII, INPP5D, CLTB, BABAM1, COX7B, CAPN3, EED, ADAM10, CDHR2

Metabolites: Phosphatidylinositol 4,5-bisphosphate (CHEBI:18348), dsDNA (CHEBI:4705), Phosphatidylinositol 3-phosphate (CHEBI:26034), D-fructose-6-phosphate (Wikidata Q32039197), D-glucose 6-phosphate (CHEBI:4170), 6-Hydroxydopamine (CHEBI:78741), Polyproline (CHEBI:8321), cardiolipins (CHEBI:28494), RNA (CHEBI:33697), D-glucose (CHEBI:17634), O3-(β-D-xylosyl)-L-serine residue (ChEBI 132085), Phosphate (CHEBI:43474), D-fructose (CHEBI:15824), UDP-α-D-galactose (ChEBI 66914), Phosphatidylinositol 4-phosphate (CHEBI:17526), UDP (ChEBI 58223), O3-(4-β-D-galactosyl-β-D-xylosyl)-L-serine residue (ChEBI 132088), High-mannose N-glycan group (CHEBI:156208), phosphatidic acids (CHEBI:16337), N-acetyl-D-galactosamine (CHEBI:28037), O-glycans (CHEBI:59521), Inositol 1,4,5-trisphosphate (CHEBI:16595), Diacylglycerol (HMDB0242173), Ca²⁺ (CHEBI:29108), Staurosporine (CHEBI:57491), Na⁺ (CHEBI:29101)

Linked pathways: Apoptosis; Primary bile acid biosynthesis; Coagulation cascade; IGF-1 signaling; Netrin signaling pathway; Canonical NF-kB pathway; Protein ubiquitination; MAP kinase signaling pathway; PI3K-AKT1 signaling pathway; Secondary bile acid biosynthesis
Diagram labels: LEGEND; Conversion; Stimulation; Catalysis; Aggregation; Binding; Inhibition; Neurite outgrowth; Phosphorylated; Ubiquitinated; DNA damage repair; Methylated; chr5:175,720,924; ATP-dependent RNA helicase; Accumulation; Renal brush border membrane; Liposome
Notes on components:
- BRCA1-A complex: Complex portal
References:
- Xia Y et al. (2014) Pathogenic mutation of UBQLN2 impairs its interaction with UBXD8 and disrupts endoplasmic reticulum-associated protein degradation. J Neurochem. PMID 24215460
- Takashima K et al. (2023) NOP16 is a histone mimetic that regulates Histone H3K27 methylation and gene repression. bioRxiv. PMID 37397991
- Potting C et al. (2013) TRIAP1/PRELI complexes prevent apoptosis by mediating intramitochondrial transport of phosphatidic acid. Cell Metab. PMID 23931759
- Polprasert C et al. (2015) Inherited and Somatic Defects in DDX41 in Myeloid Neoplasms. Cancer Cell. PMID 25920683
- Tahvanainen J et al. (2009) PRELI is a mitochondrial regulator of human primary T-helper cell apoptosis, STAT6, and Th2-cell differentiation. Blood. PMID 18945965
- Treiber T et al. (2017) A Compendium of RNA-Binding Proteins that Regulate MicroRNA Biogenesis. Mol Cell. PMID 28431233
- Qiao Q et al. (2011) The structure of NSD1 reveals an autoregulatory mechanism underlying histone H3K36 methylation. J Biol Chem. PMID 21196496
- Cool DE et al. (1987) Characterization of the human blood coagulation factor XII gene. Intron/exon gene organization and analysis of the 5'-flanking region. J Biol Chem. PMID 2888762
- Gainetdinov RR et al. (2003) Dopaminergic supersensitivity in G protein-coupled receptor kinase 6-deficient mice. Neuron. PMID 12718862
- Hrdinka M et al. (2011) PRR7 is a transmembrane adaptor protein expressed in activated T cells involved in regulation of T cell receptor signaling and apoptosis. J Biol Chem. PMID 21460222
- Luo F et al. (2023) Hypermethylation of HIC2 is a potential prognostic biomarker and tumor suppressor of glioma based on bioinformatics analysis and experiments. CNS Neurosci Ther. PMID 36650953
- Olzmann JA et al. (2013) Spatial regulation of UBXD8 and p97/VCP controls ATGL-mediated lipid droplet turnover. Proc Natl Acad Sci U S A. PMID 23297223
- Reyat JS et al. (2017) ADAM10-Interacting Tetraspanins Tspan5 and Tspan17 Regulate VE-Cadherin Expression and Promote T Lymphocyte Transmigration. J Immunol. PMID 28600292
- Osorio FG et al. (2016) Loss of the proteostasis factor AIRAPL causes myeloid transformation by deregulating IGF-1 signaling. Nat Med. PMID 26692333
- Luo R et al. (2009) Arf GAP2 is positively regulated by coatomer and cargo. Cell Signal. PMID 19296914
- Ono Y et al. (2013) PLEIAD/SIMC1/C5orf25, a novel autolysis regulator for a skeletal-muscle-specific calpain, CAPN3, scaffolds a CAPN3 substrate, CTBP1. J Mol Biol. PMID 23707407
- Behnen M et al. (2009) Testis-expressed profilins 3 and 4 show distinct functional characteristics and localize in the acroplaxome-manchette complex in spermatids. BMC Cell Biol. PMID 19419568
- Magen D et al. (2010) A loss-of-function mutation in NaPi-IIa and renal Fanconi's syndrome. N Engl J Med. PMID 20335586
- Guy PM et al. (1999) The PDZ domain of the LIM protein enigma binds to beta-tropomyosin. Mol Biol Cell. PMID 10359609
- Ylä-Anttila P et al. (2018) Roles for RAB24 in autophagy and disease. Small GTPases. PMID 28463543
- Loo BB et al. (2000) Production and characterization of the extracellular domain of recombinant human fibroblast growth factor receptor 4. Int J Biochem Cell Biol. PMID 10736564
- Zhang Y et al. (2021) ULK1 Suppresses Osteoclast Differentiation and Bone Resorption via Inhibiting Syk-JNK through DOK3. Oxid Med Cell Longev. PMID 34820053
- Mueller B et al. (2008) SEL1L nucleates a protein complex required for dislocation of misfolded glycoproteins. Proc Natl Acad Sci U S A. PMID 18711132
- Crawley SW et al. (2014) Intestinal brush border assembly driven by protocadherin-based intermicrovillar adhesion. Cell. PMID 24725409
- Chen CY et al. (2005) Huntingtin-interacting protein 1 (Hip1) and Hip1-related protein (Hip1R) bind the conserved sequence of clathrin light chains and thereby influence clathrin assembly in vitro and actin distribution in vivo. J Biol Chem. PMID 15533940
- Hurlin PJ et al. (1995) Mad3 and Mad4: novel Max-interacting transcriptional repressors that suppress c-myc dependent transformation and are expressed during neural and epidermal differentiation. EMBO J. PMID 8521822
- Vainikka S et al. (1994) Signal transduction by fibroblast growth factor receptor-4 (FGFR-4). Comparison with FGFR-1. J Biol Chem. PMID 7518429
- Pria© D et al. (2002) Nephrolithiasis and osteoporosis associated with hypophosphatemia caused by mutations in the type 2a sodium-phosphate cotransporter. N Engl J Med. PMID 12324554
- Cho H et al. (2007) Localization of Gi alpha proteins in the centrosomes and at the midbody: implication for their role in cell division. J Cell Biol. PMID 17635935
- Anamika et al. (2014) Molecular basis for impaired DNA damage response function associated with the RAP80 deltaE81 defect. J Biol Chem. PMID 24627472
- Wang B et al. (2007) Abraxas and RAP80 form a BRCA1 protein complex required for the DNA damage response. Science. PMID 17525340
- Williams ME et al. (2003) UNC5H1 induces apoptosis via its juxtamembrane region through an interaction with NRAGE. J Biol Chem. PMID 12598531
- Zhou W et al. (2021) miR-654-5p promotes gastric cancer progression via the GPRIN1/NF-kappaB pathway. Open Med (Wars). PMID 34805531
- Palma F et al. (1996) Purification and characterization of the carboxyl-domain of human hexokinase type III expressed as fusion protein. Mol Cell Biochem. PMID 8717435
- Vukotic M et al. (2012) Rcf1 mediates cytochrome oxidase assembly and respirasome formation, revealing heterogeneity of the enzyme complex. Cell Metab. PMID 22342701
- Hashimoto M et al. (2001) beta-Synuclein inhibits alpha-synuclein aggregation: a possible role as an anti-parkinsonian factor. Neuron. PMID 11683992
- Tsutsui Y et al. (2013) Crystal structures of β-1,4-galactosyltransferase 7 enzyme reveal conformational changes and substrate binding. J Biol Chem. PMID 24052259
- Okazaki N et al. (2002) Protocadherin LKC, a new candidate for a tumor suppressor of colon and liver cancers, its association with contact inhibition of cell proliferation. Carcinogenesis. PMID 12117771
- Pa©rez-Marta­nez M et al. (2010) F-actin-binding protein drebrin regulates CXCR4 recruitment to the immune synapse. J Cell Sci. PMID 20215400
- Magagnin S et al. (1993) Expression cloning of human and rat renal cortex Na/Pi cotransport. Proc Natl Acad Sci U S A. PMID 8327470
- Nufer O et al. (2003) Profile-based data base scanning for animal L-type lectins and characterization of VIPL, a novel VIP36-like endoplasmic reticulum protein. J Biol Chem. PMID 12609988
- da Costa CA et al. (2003) Beta-synuclein displays an antiapoptotic p53-dependent phenotype and protects neurons from 6-hydroxydopamine-induced caspase 3 activation: cross-talk with alpha-synuclein and implication for Parkinson's disease. J Biol Chem. PMID 12867415
- Kurosu H et al. (2007) Tissue-specific expression of betaKlotho and fibroblast growth factor (FGF) receptor isoforms determines metabolic activity of FGF19 and FGF21. J Biol Chem. PMID 17623664
- Burge RG et al. (2014) Structural characterization of interactions between the double-stranded RNA-binding zinc finger protein JAZ and nucleic acids. Biochemistry. PMID 24521053
- Kubacka D et al. (2015) Distinct features of cap binding by eIF4E1b proteins. J Mol Biol. PMID 25463438
- Schlingmann KP et al. (2016) Autosomal-Recessive Mutations in SLC34A1 Encoding Sodium-Phosphate Cotransporter 2A Cause Idiopathic Infantile Hypercalcemia. J Am Soc Nephrol. PMID 26047794
- Mishra M et al. (2011) Characterizing the novel protein p33MONOX. Mol Cell Biochem. PMID 21153684
- Kravchick DO et al. (2016) Synaptonuclear messenger PRR7 inhibits c-Jun ubiquitination and regulates NMDA-mediated excitotoxicity. EMBO J. PMID 27458189